Organism: Populus trichocarpa
Source: MapMan bin assignment (PLAZA 5.0)

Protein (26):
LOC7485477, LOC7465340, LOC18095485, LOC7458625, LOC7477822, LOC18107075, LOC7454359, LOC7469577, LOC18095918, LOC18107430, LOC7459878, LOC7470936, LOC7468551, LOC18106848, LOC7491723, LOC7457898, LOC7468375, LOC7492003, LOC7475157, LOC7458268, LOC7496438, LOC18099927, LOC7490502, LOC18100252, LOC7474733,
LOC7470101

MapMan bin: Vesicle trafficking > post-Golgi trafficking > vesicle tethering > RAB-GTPase activation
Identifier: 22.3.4.2
Parent bin: Vesicle trafficking > post-Golgi trafficking > vesicle tethering
Child terms with annotated genes: Vesicle trafficking > post-Golgi trafficking > vesicle tethering > RAB-GTPase activation > RAB-GTPase-activating protein (RAB-GAP) (26)
